A KEGG organism pathway
Organism: Tateyamaria omphalii (Prokaryotes > Bacteria > Alphaproteobacteria > Tateyamaria)
Projected from a reference pathway through KEGG orthologs, so not all of it need apply to this organism.

## Interactions and regulation (reference wiring, genes placed by orthology)
  Key: -> activation, -| inhibition, => induced expression, =| repressed expression, --- binding, -+- dissociation, ..> indirect effect, -/- lost interaction, ... state change.
  BWR18_06950 [cheA] -> BWR18_06935 [cheY]/BWR18_06955 [cheY]; BWR18_06920 [cheB] group (BWR18_06920 [cheB], BWR18_11805 [cheB], BWR18_01490 [cheBR], BWR18_05100 [cheBR]) (phosphorylation)
  BWR18_06920 [cheB] group -> BWR18_09770 [mcp]/BWR18_14375 [mcp]/BWR18_07985 [mcp] (demethylation, inhibition)
  BWR18_09770 [mcp]/BWR18_14375 [mcp]/BWR18_07985 [mcp] -> the complex of BWR18_06945 [cheW] + BWR18_06950 [cheA]
  BWR18_06935 [cheY]/BWR18_06955 [cheY] ..> the complex of BWR18_17630 [fliN] + BWR18_02545 [fliM] + BWR18_02195 [fliG]
  the complex of BWR18_17630 [fliN] + BWR18_02545 [fliM] + BWR18_02195 [fliG] ..> the complex of BWR18_17600 [motA] + BWR18_11665 [motB]/BWR18_17660 [motB]
  BWR18_06925 [cheD] -> BWR18_09770 [mcp]/BWR18_14375 [mcp]/BWR18_07985 [mcp]
  BWR18_06940 [cheR]/BWR18_01490 [cheBR]/BWR18_05100 [cheBR] -> BWR18_09770 [mcp]/BWR18_14375 [mcp]/BWR18_07985 [mcp] (methylation, inhibition)
  BWR18_17630 [fliN] -| BWR18_06935 [cheY]/BWR18_06955 [cheY] (dephosphorylation)
  D-Ribose -> BWR18_19965 [rbsB]

## Genes
  BWR18_09770: hypothetical protein [K03406]
  BWR18_14375: hypothetical protein [K03406]
  BWR18_07985: chemotaxis protein [K03406]
  BWR18_19965: sugar ABC transporter substrate-binding protein [K10439]
  BWR18_06950: chemotaxis protein CheA [K03407; EC 2.7.13.3]
  BWR18_06945: chemotaxis protein CheW [K03408]
  BWR18_06935: hypothetical protein [K03413]
  BWR18_06955: response regulator [K03413]
  BWR18_06920: hypothetical protein [K03412; EC 3.1.1.61, 3.5.1.44]
  BWR18_11805: hypothetical protein [K03412; EC 3.1.1.61, 3.5.1.44]
  BWR18_01490: hypothetical protein [K13924; EC 2.1.1.80, 3.1.1.61]
  BWR18_05100: chemotaxis protein CheR [K13924; EC 2.1.1.80, 3.1.1.61]
  BWR18_06925: chemotaxis protein CheD [K03411; EC 3.5.1.44]
  BWR18_06940: hypothetical protein [K00575; EC 2.1.1.80]
  BWR18_02195: flagellar motor switch protein FliG [K02410]
  BWR18_02545: hypothetical protein [K02416]
  BWR18_17630: hypothetical protein [K02417]
  BWR18_17600: flagellar motor stator protein MotA [K02556]
  BWR18_11665: flagellar motor protein [K02557]
  BWR18_17660: chemotaxis protein MotB [K02557]

This pathway is Bacterial chemotaxis - Tateyamaria omphalii.
KEGG pathway tom02030
Class: Cellular Processes > Cell motility
